Terpenoid backbone biosynthesis in Lachnospiraceae nov ERR1204066
Subsystem of AGORA2 Lachnospiraceae nov ERR1204066, a genome-scale metabolic model of Lachnospiraceae nov ERR1204066, version 2.01. It holds 14 reactions and 11 genes.
Reactions are grouped by the subsystem they have in other AGORA2 strains.

1. 1-deoxy-D-xylulose 5-phosphate synthase (DXPS), EC 4.1.3.37
   Glyceraldehyde 3-phosphate + H+ + Pyruvate -> CO2 + 1-deoxy-D-xylulose 5-phosphate  (cytoplasm)
   Genes: ERR1204066.contigs.RAST.CDS.312

2. 1-deoxy-D-xylulose reductoisomerase, reversible (DXPRIr), EC 1.1.1.267
   1-deoxy-D-xylulose 5-phosphate + H+ + NADPH <-> 2-C-methyl-D-erythritol 4-phosphate + NADP+  (cytoplasm)
   Genes: ERR1204066.contigs.RAST.CDS.251

3. 2-C-methyl-D-erythritol 4-phosphate cytidylyltransferase (MEPCT), EC 2.7.7.60
   2-C-methyl-D-erythritol 4-phosphate + CTP + H+ -> 4-(cytidine 5-diphospho)-2-C-methyl-D-erythritol + Diphosphate  (cytoplasm)
   Genes: ERR1204066.contigs.RAST.CDS.1090 or ERR1204066.contigs.RAST.CDS.2292

4. 4-(cytidine 5-diphospho)-2-C-methyl-D-erythritol kinase (CDPMEK), EC 2.7.1.148
   4-(cytidine 5-diphospho)-2-C-methyl-D-erythritol + ATP -> 2-phospho-4-(cytidine 5-diphospho)-2-C-methyl-D-erythritol + ADP + H+  (cytoplasm)
   Genes: ERR1204066.contigs.RAST.CDS.1047

5. 2-C-methyl-D-erythritol 2,4-cyclodiphosphate synthase (MECDPS), EC 4.6.1.12
   2-phospho-4-(cytidine 5-diphospho)-2-C-methyl-D-erythritol -> 2-C-methyl-D-erythritol 2,4-cyclodiphosphate + CMP  (cytoplasm)
   Genes: ERR1204066.contigs.RAST.CDS.1372

6. 2C-methyl-D-erythritol 2,4 cyclodiphosphate dehydratase (MECDPDH2), EC 1.17.7.1
   2-C-methyl-D-erythritol 2,4-cyclodiphosphate + NADH -> 1-hydroxy-2-methyl-2-(E)-butenyl 4-diphosphate + H2O + NAD+  (cytoplasm)
   Genes: ERR1204066.contigs.RAST.CDS.253

7. 1-hydroxy-2-methyl-2-(E)-butenyl 4-diphosphate reductase (dmpp) (DMPPS), EC 1.17.1.2
   1-hydroxy-2-methyl-2-(E)-butenyl 4-diphosphate + H+ + NADH -> Dimethylallyl diphosphate + H2O + NAD+  (cytoplasm)
   Genes: ERR1204066.contigs.RAST.CDS.1970 or ERR1204066.contigs.RAST.CDS.1971

8. 4-hydroxy-3-methylbut-2-enyl diphosphate reductase (NADP), reversible (DMPPS2r), EC 1.17.1.2
   1-hydroxy-2-methyl-2-(E)-butenyl 4-diphosphate + H+ + NADPH <-> Dimethylallyl diphosphate + H2O + NADP+  (cytoplasm)
   Genes: ERR1204066.contigs.RAST.CDS.1970 or ERR1204066.contigs.RAST.CDS.1971

9. 1-hydroxy-2-methyl-2-(E)-butenyl 4-diphosphate reductase (ipdp) (IPDPS), EC 1.17.1.2
   1-hydroxy-2-methyl-2-(E)-butenyl 4-diphosphate + H+ + NADH -> H2O + Isopentenyl diphosphate + NAD+  (cytoplasm)
   Genes: ERR1204066.contigs.RAST.CDS.1970 or ERR1204066.contigs.RAST.CDS.1971

10. geranylgeranyltranstransferase (GGTT), EC 2.5.1.81
   2-trans,6-trans,10-trans-geranylgeranyl diphosphate(3-) + Isopentenyl diphosphate -> all-trans-Pentaprenyl diphosphate + Diphosphate  (cytoplasm)
   Genes: ERR1204066.contigs.RAST.CDS.163 or ERR1204066.contigs.RAST.CDS.857

11. trans-pentaprenyltranstransferase (PPTT), EC 2.5.1.90
   Isopentenyl diphosphate + all-trans-Pentaprenyl diphosphate -> all-trans-Hexaprenyl diphosphate + Diphosphate  (cytoplasm)
   Genes: ERR1204066.contigs.RAST.CDS.857 or ERR1204066.contigs.RAST.CDS.163

12. trans-hexaprenyltranstransferase (HEXTT), EC 2.5.1.30
   all-trans-Hexaprenyl diphosphate + Isopentenyl diphosphate -> all-trans-Heptaprenyl diphosphate + Diphosphate  (cytoplasm)
   Genes: unknown gene and (ERR1204066.contigs.RAST.CDS.163 or ERR1204066.contigs.RAST.CDS.857)

13. all-trans-Heptaprenyltransferase (HETT), EC 2.5.1.90
   all-trans-Heptaprenyl diphosphate + Isopentenyl diphosphate -> all-trans-Octaprenyl diphosphate + Diphosphate  (cytoplasm)

14. isopentenyl-diphosphateNAD(P)+ oxidoreductase (IPDPS2), EC 1.17.1.2
   1-hydroxy-2-methyl-2-(E)-butenyl 4-diphosphate + H+ + NADPH -> H2O + Isopentenyl diphosphate + NADP+  (cytoplasm)
   Genes: ERR1204066.contigs.RAST.CDS.1970 or ERR1204066.contigs.RAST.CDS.1971